Naphthalene degradation - Arthrobacter koreensis
KEGG pathway ako00626
Organism: Arthrobacter koreensis (Prokaryotes > Bacteria > Actinomycetota > Arthrobacter)
Derived from the reference map by orthology, which does not show that the pathway is active here.
Only part of this genome's gene assignments is listed here.
Class: Metabolism > Xenobiotics biodegradation and metabolism

## Reactions
* 1-Hydroxymethylnaphthalene => 1-Naphthaldehyde. 1-Hydroxymethylnaphthalene + NAD+ <=> 1-Naphthaldehyde + NADH + H+ (R06917, EC 1.1.1.1). Catalysed by alcohol dehydrogenase, propanol-preferring: N9A08_14300.
* (2-Naphthyl)methanol => 2-Naphthaldehyde. (2-Naphthyl)methanol + NAD+ <=> 2-Naphthaldehyde + NADH + H+ (R06927, EC 1.1.1.1). Catalysed by alcohol dehydrogenase, propanol-preferring: N9A08_14300.
